Organism: Zea mays
Source: CornCyc table of 20230103 (computationally predicted pathway/genome database)

Reactions in order:
1. 2 superoxide + 2 H+ => hydrogen peroxide + dioxygen (EC 1.15.1.1; location: periplasm (sensu Gram-negative Bacteria), cytosol)
   enzyme: superoxide dismutase, encoded by Zm00001eb008850, Zm00001eb016940, Zm00001eb039000, Zm00001eb058390, Zm00001eb226600, Zm00001eb270380, Zm00001eb285090, Zm00001eb309180, Zm00001eb330020, Zm00001eb347200, Zm00001eb377310, Zm00001eb378880, Zm00001eb394700, Zm00001eb412100, Zm00001eb412840, Zm00001eb420210
2. 2 hydrogen peroxide => 2 H2O + dioxygen (EC 1.11.1.6, 1.11.1.21; location: periplasm (sensu Gram-negative Bacteria), cytosol)
   enzyme: catalase, encoded by Zm00001eb002510, Zm00001eb209570, Zm00001eb228570

Genes (19): Zm00001eb008850, Zm00001eb016940, Zm00001eb039000, Zm00001eb058390, Zm00001eb226600, Zm00001eb270380, Zm00001eb285090, Zm00001eb309180, Zm00001eb330020, Zm00001eb347200, Zm00001eb377310, Zm00001eb378880, Zm00001eb394700, Zm00001eb412100, Zm00001eb412840, Zm00001eb420210, Zm00001eb002510, Zm00001eb209570, Zm00001eb228570

The pathway described above is: superoxide radicals degradation

Identifier: DETOX1-PWY
Synonyms: removal of superoxide radicals
Pathway class: Reactive Oxygen Species Degradation
Part of: reactive oxygen species degradation
Evidence in the reference record: experimental

Summary (from the reference record of this pathway):
General background: All organisms living in an aerobic environment are exposed to reactive oxygen species (ROS) that are formed through metabolic processes and various environmental stresses such as drought, air pollutants, UV light and high light intensities, chilling temperatures and external chemicals [PMID 11997379]. ROS such as superoxide- and hydroxyl radicals as well as hydrogen peroxide can cause significant damage to cell organelles accommodating vital metabolic processes such as photosynthesis and respiration. Plants have developed a defense system to face oxidative stress and scavenge oxidative radicals in form of enzymes that can detoxify ROS, such as superoxide dismutase (SOD) and catalase (CAT) (this pathway). Active oxygen species are produced during the beta-oxidation of fatty acids or as a result of photorespiration [PMID 8819328]. Arabidopsis thaliana, a member of the mustard family (oilseed plants) stores energy reserves preliminary as lipids that undergo β-oxidation during germination. As a result of that metabolic process H2O2 is produced which is detoxified by catalase. Superoxide radicals are by-products of any electron chain operating in plant cells which are disposed by superoxide dismutase. As a result ROS can be found in any compartment of the cell and plants have developed small gene families encoding for SOD and CAT that are operating in the various cell compartments [PMID 9765550] [PMID 9214587]. About the pathway: SOD's represent the first line of defense against ROS converting superoxide radicals to hydrogen peroxide and water. SOD's are differentiated with regard to their metal cofactor. There are iron-dependent, manganese-dependent and copper/zinc-dependent SOD's found in plants which differ not only by their metal cofactor but also by their subcellular location. FeSOD's are located in chloroplasts and are regarded as the most ancient SOD group. MnSOD's are found in the mitochondrion and the peroxisome and are structurally very similar to FeSOD's. The last group, the Cu-ZnSOD's operates in chloroplasts, the cytosol and even extracellular space. They are structurally very different from the other two SOD groups because of the different electrical properties of copper in comparison to iron or manganese that caused a major structural change of the protein [PMID 11997379]. To date seven SOD's have been identified Arabidopsis, three of them iron-dependent, three having copper as metal cofactor and one manganese-dependent SOD [PMID 1731963] [PMID 2263641] [PMID 9765550]. It has been demonstrated that a copper-chaperone (AtCCS, At1g12520) is crucial for the activation of all three Cu/Zn-dependent SOD's in Arabdiopsis. The SOD holoenzyme usually constitutes either a homodimer or a homotetramer. However, the exact composition of the SOD's in Arabidopsis is currently not known and remains to be verified (here displayed as polypeptides). Catalase is second in the defense line against active oxygen converting hydrogen peroxide into water and oxygen. Three genes encoding subunits of catalase and at least 6 catalase isoenzymes have been identified in Arabidopsis so far [PMID 12232134] [PMID 9214587] [PMID 8819328] [PMID 8668130]. Besides their implication in detoxifying ROS, catalase is thought to play a role in the signal transduction pathway in plants leading to the development of SAR (systemic aquired resistance) [PMID 7953568]. The functional protein of catalase is a tetramer but the question whether it exists as homo- or heterotetramer of the corresponding subunits remains to be investigated.
